Cell Envelope Biosynthesis in Clostridium arbusti SL206
Subsystem of EMBL GEMs Clostridium arbusti SL206, a genome-scale metabolic model of Clostridium arbusti SL206. It holds 101 reactions and 45 genes.
The model file names no subsystems; reactions are grouped by the subsystem or pathway that their identifiers have in BiGG, VMH, KEGG or MetaCyc, so a group may be only a fragment of its pathway.

1. 3-oxoacyl-[acyl-carrier-protein] reductase (n-C4:0) (3OAR40), EC 1.1.1.100
   Acetoacetyl-ACP + H+ + Nicotinamide adenine dinucleotide phosphate - reduced ⇌ (3R)-3-Hydroxyacyl-[acyl-carrier protein] + Nicotinamide adenine dinucleotide phosphate  (cytosol)
   Genes: WP_010232945.1 or WP_010235604.1 or WP_010240532.1

2. 3-hydroxyacyl-[acyl-carrier-protein] dehydratase (n-C4:0) (3HAD40), EC 4.2.1.58
   (3R)-3-Hydroxyacyl-[acyl-carrier protein] → But-2-enoyl-[acyl-carrier protein] + H2O  (cytosol)
   Genes: WP_010232942.1

3. Enoyl-[acyl-carrier-protein] reductase (NADH) (n-C4:0) (EAR40x), EC 2.3.1.-
   But-2-enoyl-[acyl-carrier protein] + H+ + Nicotinamide adenine dinucleotide - reduced → Butyryl-ACP (n-C4:0ACP) + Nicotinamide adenine dinucleotide  (cytosol)
   Genes: WP_010232947.1

4. 3-oxoacyl-[acyl-carrier-protein] synthase (n-C6:0) (3OAS60), EC 2.3.1.86
   Butyryl-ACP (n-C4:0ACP) + H+ + Malonyl-[acyl-carrier protein] → 3-Oxohexanoyl-[acyl-carrier protein] + Acyl carrier protein + CO2  (cytosol)
   Genes: WP_010232944.1

5. 3-oxoacyl-[acyl-carrier-protein] reductase (n-C6:0) (3OAR60), EC 2.3.1.86
   3-Oxohexanoyl-[acyl-carrier protein] + H+ + Nicotinamide adenine dinucleotide phosphate - reduced ⇌ (R)-3-Hydroxyhexanoyl-[acyl-carrier protein] + Nicotinamide adenine dinucleotide phosphate  (cytosol)
   Genes: WP_010232945.1 or WP_010235604.1 or WP_010240532.1

6. 3-hydroxyacyl-[acyl-carrier-protein] dehydratase (n-C6:0) (3HAD60), EC 4.2.1.59
   (R)-3-Hydroxyhexanoyl-[acyl-carrier protein] → H2O + Trans-Hex-2-enoyl-[acyl-carrier protein]  (cytosol)
   Genes: WP_010232942.1

7. Enoyl-[acyl-carrier-protein] reductase (NADH) (n-C6:0) (EAR60x), EC 2.3.1.-
   H+ + Nicotinamide adenine dinucleotide - reduced + Trans-Hex-2-enoyl-[acyl-carrier protein] → Hexanoyl-ACP (n-C6:0ACP) + Nicotinamide adenine dinucleotide  (cytosol)
   Genes: WP_010232947.1

8. 3-oxoacyl-[acyl-carrier-protein] synthase (n-C8:0) (3OAS80), EC 2.3.1.86
   H+ + Hexanoyl-ACP (n-C6:0ACP) + Malonyl-[acyl-carrier protein] → 3-Oxooctanoyl-[acyl-carrier protein] + Acyl carrier protein + CO2  (cytosol)
   Genes: WP_010232944.1

9. 3-oxoacyl-[acyl-carrier-protein] reductase (n-C8:0) (3OAR80), EC 2.3.1.86
   3-Oxooctanoyl-[acyl-carrier protein] + H+ + Nicotinamide adenine dinucleotide phosphate - reduced ⇌ (R)-3-Hydroxyoctanoyl-[acyl-carrier protein] + Nicotinamide adenine dinucleotide phosphate  (cytosol)
   Genes: WP_010232945.1 or WP_010235604.1 or WP_010240532.1

10. 3-hydroxyacyl-[acyl-carrier-protein] dehydratase (n-C8:0) (3HAD80), EC 4.2.1.59
   (R)-3-Hydroxyoctanoyl-[acyl-carrier protein] → H2O + Trans-Oct-2-enoyl-[acyl-carrier protein]  (cytosol)
   Genes: WP_010232942.1

11. Enoyl-[acyl-carrier-protein] reductase (NADH) (n-C8:0) (EAR80x), EC 2.3.1.-
   H+ + Nicotinamide adenine dinucleotide - reduced + Trans-Oct-2-enoyl-[acyl-carrier protein] → Nicotinamide adenine dinucleotide + Octanoyl-ACP (n-C8:0ACP)  (cytosol)
   Genes: WP_010232947.1

12. 3-oxoacyl-[acyl-carrier-protein] synthase (n-C10:0) (3OAS100), EC 2.3.1.86
   H+ + Malonyl-[acyl-carrier protein] + Octanoyl-ACP (n-C8:0ACP) → 3-Oxodecanoyl-[acyl-carrier protein] + Acyl carrier protein + CO2  (cytosol)
   Genes: WP_010232944.1

13. 3-oxoacyl-[acyl-carrier-protein] reductase (n-C10:0) (3OAR100), EC 2.3.1.86
   3-Oxodecanoyl-[acyl-carrier protein] + H+ + Nicotinamide adenine dinucleotide phosphate - reduced ⇌ (R)-3-Hydroxydecanoyl-[acyl-carrier protein] + Nicotinamide adenine dinucleotide phosphate  (cytosol)
   Genes: WP_010232945.1 or WP_010235604.1 or WP_010240532.1

14. 3-hydroxyacyl-[acyl-carrier-protein] dehydratase (n-C10:0) (3HAD100), EC 4.2.1.59
   (R)-3-Hydroxydecanoyl-[acyl-carrier protein] → H2O + Trans-Dec-2-enoyl-[acyl-carrier protein]  (cytosol)
   Genes: WP_010232942.1

15. Enoyl-[acyl-carrier-protein] reductase (NADH) (n-C10:0) (EAR100x), EC 2.3.1.-
   H+ + Nicotinamide adenine dinucleotide - reduced + Trans-Dec-2-enoyl-[acyl-carrier protein] → Decanoyl-ACP (n-C10:0ACP) + Nicotinamide adenine dinucleotide  (cytosol)
   Genes: WP_010232947.1

16. 3-oxoacyl-[acyl-carrier-protein] synthase (n-C12:0) (3OAS120), EC 2.3.1.86
   Decanoyl-ACP (n-C10:0ACP) + H+ + Malonyl-[acyl-carrier protein] → 3-Oxododecanoyl-[acyl-carrier protein] + Acyl carrier protein + CO2  (cytosol)
   Genes: WP_010232944.1

17. 3-oxoacyl-[acyl-carrier-protein] reductase (n-C12:0) (3OAR120), EC 2.3.1.86
   3-Oxododecanoyl-[acyl-carrier protein] + H+ + Nicotinamide adenine dinucleotide phosphate - reduced ⇌ (R)-3-Hydroxydodecanoyl-[acyl-carrier protein] + Nicotinamide adenine dinucleotide phosphate  (cytosol)
   Genes: WP_010232945.1 or WP_010235604.1 or WP_010240532.1

18. 3-hydroxyacyl-[acyl-carrier-protein] dehydratase (n-C12:0) (3HAD120), EC 4.2.1.59
   (R)-3-Hydroxydodecanoyl-[acyl-carrier protein] → H2O + Trans-Dodec-2-enoyl-[acyl-carrier protein]  (cytosol)
   Genes: WP_010232942.1

19. Enoyl-[acyl-carrier-protein] reductase (NADH) (n-C12:0) (EAR120x), EC 2.3.1.-
   H+ + Nicotinamide adenine dinucleotide - reduced + Trans-Dodec-2-enoyl-[acyl-carrier protein] → Dodecanoyl-ACP (n-C12:0ACP) + Nicotinamide adenine dinucleotide  (cytosol)
   Genes: WP_010232947.1

20. 3-oxoacyl-[acyl-carrier-protein] synthase (n-C14:0) (3OAS140), EC 2.3.1.86
   Dodecanoyl-ACP (n-C12:0ACP) + H+ + Malonyl-[acyl-carrier protein] → 3-Oxotetradecanoyl-[acyl-carrier protein] + Acyl carrier protein + CO2  (cytosol)
   Genes: WP_010232944.1

21. 3-oxoacyl-[acyl-carrier-protein] reductase (n-C14:0) (3OAR140), EC 2.3.1.86
   3-Oxotetradecanoyl-[acyl-carrier protein] + H+ + Nicotinamide adenine dinucleotide phosphate - reduced ⇌ (R)-3-Hydroxytetradecanoyl-[acyl-carrier protein] + Nicotinamide adenine dinucleotide phosphate  (cytosol)
   Genes: WP_010232945.1 or WP_010235604.1 or WP_010240532.1

22. 3-hydroxyacyl-[acyl-carrier-protein] dehydratase (n-C14:0) (3HAD140), EC 4.2.1.59
   (R)-3-Hydroxytetradecanoyl-[acyl-carrier protein] → H2O + Trans-Tetradec-2-enoyl-[acyl-carrier protein]  (cytosol)
   Genes: WP_010232942.1

23. Enoyl-[acyl-carrier-protein] reductase (NADH) (n-C14:0) (EAR140x), EC 2.3.1.-
   H+ + Nicotinamide adenine dinucleotide - reduced + Trans-Tetradec-2-enoyl-[acyl-carrier protein] → Myristoyl-ACP (n-C14:0ACP) + Nicotinamide adenine dinucleotide  (cytosol)
   Genes: WP_010232947.1

24. 3-oxoacyl-[acyl-carrier-protein] synthase (n-C16:0) (3OAS160), EC 2.3.1.86
   H+ + Malonyl-[acyl-carrier protein] + Myristoyl-ACP (n-C14:0ACP) → 3-Oxohexadecanoyl-[acyl-carrier protein] + Acyl carrier protein + CO2  (cytosol)
   Genes: WP_010232944.1

25. 3-oxoacyl-[acyl-carrier-protein] reductase (n-C16:0) (3OAR160), EC 2.3.1.86
   3-Oxohexadecanoyl-[acyl-carrier protein] + H+ + Nicotinamide adenine dinucleotide phosphate - reduced ⇌ R-3-hydroxypalmitoyl-[acyl-carrier protein] + Nicotinamide adenine dinucleotide phosphate  (cytosol)
   Genes: WP_010232945.1 or WP_010235604.1 or WP_010240532.1

26. 3-hydroxyacyl-[acyl-carrier-protein] dehydratase (n-C16:0) (3HAD160), EC 4.2.1.59
   R-3-hydroxypalmitoyl-[acyl-carrier protein] → H2O + Trans-Hexadec-2-enoyl-[acyl-carrier protein]  (cytosol)
   Genes: WP_010232942.1

27. Enoyl-[acyl-carrier-protein] reductase (NADH) (n-C16:0) (EAR160x), EC 1.3.1.9
   H+ + Nicotinamide adenine dinucleotide - reduced + Trans-Hexadec-2-enoyl-[acyl-carrier protein] → Nicotinamide adenine dinucleotide + Palmitoyl-ACP (n-C16:0ACP)  (cytosol)
   Genes: WP_010232947.1

28. 3-oxoacyl-[acyl-carrier-protein] synthase (n-C18:0) (3OAS180), EC 2.3.1.41
   H+ + Malonyl-[acyl-carrier protein] + Palmitoyl-ACP (n-C16:0ACP) → 3-Oxooctadecanoyl-[acyl-carrier protein] + Acyl carrier protein + CO2  (cytosol)
   Genes: WP_010232944.1

29. 3-oxoacyl-[acyl-carrier-protein] reductase (n-C18:0) (3OAR180), EC 1.1.1.100
   3-Oxooctadecanoyl-[acyl-carrier protein] + H+ + Nicotinamide adenine dinucleotide phosphate - reduced ⇌ (R)-3-Hydroxyoctadecanoyl-[acyl-carrier protein] + Nicotinamide adenine dinucleotide phosphate  (cytosol)
   Genes: WP_010232945.1 or WP_010235604.1 or WP_010240532.1

30. 3-hydroxyacyl-[acyl-carrier-protein] dehydratase (n-C18:0) (3HAD180), EC 4.2.1.61
   (R)-3-Hydroxyoctadecanoyl-[acyl-carrier protein] → H2O + Trans-octadec-2-enoyl-[acyl-carrier protein]  (cytosol)
   Genes: WP_010232942.1

31. Enoyl-[acyl-carrier-protein] reductase (NADH) (n-C18:0) (EAR180x), EC 1.3.1.9
   H+ + Nicotinamide adenine dinucleotide - reduced + Trans-octadec-2-enoyl-[acyl-carrier protein] → Nicotinamide adenine dinucleotide + Octadecanoyl-ACP (n-C18:0ACP)  (cytosol)
   Genes: WP_010232947.1

32. Acyl-[acyl-carrier-protein] synthetase (n-C14:0) (AACPS1), EC 6.2.1.20
   Acyl carrier protein + ATP + Tetradecanoate (n-C14:0) → AMP + Myristoyl-ACP (n-C14:0ACP) + Diphosphate  (cytosol)

33. Acyl-[acyl-carrier-protein] synthetase  (n-C14:1) (AACPS2), EC 6.2.1.20
   Acyl carrier protein + ATP + Tetradecenoate (n-C14:1) → AMP + Diphosphate + Cis-tetradec-7-enoyl-[acyl-carrier protein] (n-C14:1)  (cytosol)

34. 3-oxoacyl-[acyl-carrier-protein] synthase (n-C16:1) (3OAS161), EC 2.3.1.41
   H+ + Malonyl-[acyl-carrier protein] + Cis-tetradec-7-enoyl-[acyl-carrier protein] (n-C14:1) → 3-oxo-cis-palm-9-eoyl-[acyl-carrier protein] + Acyl carrier protein + CO2  (cytosol)
   Genes: WP_010232944.1

35. 3-oxoacyl-[acyl-carrier-protein] reductase (n-C16:1) (3OAR161), EC 1.1.1.100
   3-oxo-cis-palm-9-eoyl-[acyl-carrier protein] + H+ + Nicotinamide adenine dinucleotide phosphate - reduced → (R)-3-hydroxy-cis-palm-9-eoyl-[acyl-carrier protein] + Nicotinamide adenine dinucleotide phosphate  (cytosol)
   Genes: WP_010232945.1 or WP_010235604.1 or WP_010240532.1

36. 3-hydroxyacyl-[acyl-carrier-protein] dehydratase (n-C16:1) (3HAD161), EC 4.2.1.61
   (R)-3-hydroxy-cis-palm-9-eoyl-[acyl-carrier protein] → H2O + Trans-3-cis-9-palmitoleoyl-[acyl-carrier protein]  (cytosol)
   Genes: WP_010232942.1

37. Enoyl-[acyl-carrier-protein] reductase (NADH) (n-C16:1) (EAR161x), EC 1.3.1.9
   H+ + Nicotinamide adenine dinucleotide - reduced + Trans-3-cis-9-palmitoleoyl-[acyl-carrier protein] → Cis-hexadec-9-enoyl-[acyl-carrier protein] (n-C16:1) + Nicotinamide adenine dinucleotide  (cytosol)
   Genes: WP_010232947.1

38. 3-oxoacyl-[acyl-carrier-protein] synthase (n-C18:1) (3OAS181), EC 2.3.1.179
   H+ + Cis-hexadec-9-enoyl-[acyl-carrier protein] (n-C16:1) + Malonyl-[acyl-carrier protein] → 3-oxo-cis-vacc-11-enoyl-[acyl-carrier protein] + Acyl carrier protein + CO2  (cytosol)
   Genes: WP_010232944.1

39. 3-oxoacyl-[acyl-carrier-protein] reductase (n-C18:1) (3OAR181), EC 1.1.1.100
   3-oxo-cis-vacc-11-enoyl-[acyl-carrier protein] + H+ + Nicotinamide adenine dinucleotide phosphate - reduced → (R)-3-hydroxy-cis-vacc-11-enoyl-[acyl-carrier protein] + Nicotinamide adenine dinucleotide phosphate  (cytosol)
   Genes: WP_010232945.1 or WP_010235604.1 or WP_010240532.1

40. 3-hydroxyacyl-[acyl-carrier-protein] dehydratase (n-C18:1) (3HAD181), EC 4.2.1.61
   (R)-3-hydroxy-cis-vacc-11-enoyl-[acyl-carrier protein] → H2O + Trans-3-cis-11-vacceoyl-[acyl-carrier protein]  (cytosol)
   Genes: WP_010232942.1

41. Enoyl-[acyl-carrier-protein] reductase (NADH) (n-C18:1) (EAR181x), EC 1.3.1.9
   H+ + Nicotinamide adenine dinucleotide - reduced + Trans-3-cis-11-vacceoyl-[acyl-carrier protein] → Nicotinamide adenine dinucleotide + Cis-octadec-11-enoyl-[acyl-carrier protein] (n-C18:1)  (cytosol)
   Genes: WP_010232947.1

42. Acyl-[acyl-carrier-protein] synthetase  (n-C18:1) (AACPS5)
   Acyl carrier protein + ATP + Octadecenoate (n-C18:1) → AMP + Cis-octadec-11-enoyl-[acyl-carrier protein] (n-C18:1) + Diphosphate  (cytosol)

43. Acyl-[acyl-carrier-protein] synthetase  (n-C18:0) (AACPS6), EC 6.2.1.20
   Acyl carrier protein + ATP + Octadecanoate (n-C18:0) → AMP + Octadecanoyl-ACP (n-C18:0ACP) + Diphosphate  (cytosol)

44. Acyl-[acyl-carrier-protein] synthetase  (n-C12:0) (AACPS7), EC 6.2.1.
   Acyl carrier protein + ATP + Dodecanoate (n-C12:0) → AMP + Dodecanoyl-ACP (n-C12:0ACP) + Diphosphate  (cytosol)

45. Trans-2-decenoyl-ACP isomerase (T2DECAI)
   Trans-Dec-2-enoyl-[acyl-carrier protein] ⇌ Cis-dec-3-enoyl-[acyl-carrier protein] (n-C10:1)  (cytosol)

46. 3-oxoacyl-[acyl-carrier-protein] synthase (n-C12:1) (3OAS121), EC 2.3.1.41
   Cis-dec-3-enoyl-[acyl-carrier protein] (n-C10:1) + H+ + Malonyl-[acyl-carrier protein] → 3-oxo-cis-dodec-5-enoyl-[acyl-carrier protein] + Acyl carrier protein + CO2  (cytosol)
   Genes: WP_010232944.1

47. 3-oxoacyl-[acyl-carrier-protein] reductase (n-C12:1) (3OAR121), EC 1.1.1.100
   3-oxo-cis-dodec-5-enoyl-[acyl-carrier protein] + H+ + Nicotinamide adenine dinucleotide phosphate - reduced → (R)-3-hydroxy-cis-dodec-5-enoyl-[acyl-carrier protein] + Nicotinamide adenine dinucleotide phosphate  (cytosol)
   Genes: WP_010232945.1 or WP_010235604.1 or WP_010240532.1

48. 3-hydroxyacyl-[acyl-carrier-protein] dehydratase (n-C12:1) (3HAD121), EC 4.2.1.61
   (R)-3-hydroxy-cis-dodec-5-enoyl-[acyl-carrier protein] → H2O + Trans-3-cis-5-dodecenoyl-[acyl-carrier protein]  (cytosol)
   Genes: WP_010232942.1

49. Enoyl-[acyl-carrier-protein] reductase (NADH) (n-C12:1) (EAR121x), EC 1.3.1.9
   H+ + Nicotinamide adenine dinucleotide - reduced + Trans-3-cis-5-dodecenoyl-[acyl-carrier protein] → Cis-dodec-5-enoyl-[acyl-carrier protein] (n-C12:1) + Nicotinamide adenine dinucleotide  (cytosol)
   Genes: WP_010232947.1

50. 3-oxoacyl-[acyl-carrier-protein] synthase (n-C14:1) (3OAS141), EC 2.3.1.41
   Cis-dodec-5-enoyl-[acyl-carrier protein] (n-C12:1) + H+ + Malonyl-[acyl-carrier protein] → 3-oxo-cis-myristol-7-eoyl-[acyl-carrier protein] + Acyl carrier protein + CO2  (cytosol)
   Genes: WP_010232944.1

51. 3-oxoacyl-[acyl-carrier-protein] reductase (n-C14:1) (3OAR141), EC 1.1.1.100
   3-oxo-cis-myristol-7-eoyl-[acyl-carrier protein] + H+ + Nicotinamide adenine dinucleotide phosphate - reduced → (R)-3-hydroxy-cis-myristol-7-eoyl-[acyl-carrier protein] + Nicotinamide adenine dinucleotide phosphate  (cytosol)
   Genes: WP_010232945.1 or WP_010235604.1 or WP_010240532.1

52. 3-hydroxyacyl-[acyl-carrier-protein] dehydratase (n-C14:1) (3HAD141), EC 4.2.1.61
   (R)-3-hydroxy-cis-myristol-7-eoyl-[acyl-carrier protein] → H2O + Trans-3-cis-7-myristoleoyl-[acyl-carrier protein]  (cytosol)
   Genes: WP_010232942.1

53. Enoyl-[acyl-carrier-protein] reductase (NADH) (n-C14:1) (EAR141x), EC 1.3.1.9
   H+ + Nicotinamide adenine dinucleotide - reduced + Trans-3-cis-7-myristoleoyl-[acyl-carrier protein] → Nicotinamide adenine dinucleotide + Cis-tetradec-7-enoyl-[acyl-carrier protein] (n-C14:1)  (cytosol)
   Genes: WP_010232947.1

54. D-alanine-D-alanine ligase (reversible) (ALAALAr), EC 6.3.2.4
   2 D-Alanine + ATP ⇌ ADP + D-Alanyl-D-alanine + H+ + Phosphate  (cytosol)
   Genes: WP_010236175.1 or WP_010237250.1

55. UDP-N-acetylmuramoyl-L-alanyl-D-glutamyl-meso-2,6-diaminopimeloyl-D-alanyl-D-alanine synthetase (UGMDDS), EC 6.3.2.10
   D-Alanyl-D-alanine + ATP + UDP-N-acetylmuramoyl-L-alanyl-D-gamma-glutamyl-meso-2,6-diaminopimelate → ADP + H+ + Phosphate + UDP-N-acetylmuramoyl-L-alanyl-D-glutamyl-meso-2,6-diaminopimeloyl-D-alanyl-D-alanine  (cytosol)
   Genes: WP_081504386.1

56. Phospho-N-acetylmuramoyl-pentapeptide-transferase (meso-2,6-diaminopimelate) (PAPPT3), EC 2.7.8.13
   Undecaprenyl phosphate + UDP-N-acetylmuramoyl-L-alanyl-D-glutamyl-meso-2,6-diaminopimeloyl-D-alanyl-D-alanine → Undecaprenyl-diphospho-N-acetylmuramoyl-L-alanyl-D-glutamyl-meso-2,6-diaminopimeloyl-D-alanyl-D-alanine + UMP  (cytosol)
   Genes: WP_010237245.1

57. UDP-N-acetylglucosamine-N-acetylmuramyl-(pentapeptide)pyrophosphoryl-undecaprenol N-acetylglucosamine transferase (UAGPT3), EC 2.4.1.227
   UDP-N-acetyl-D-glucosamine + Undecaprenyl-diphospho-N-acetylmuramoyl-L-alanyl-D-glutamyl-meso-2,6-diaminopimeloyl-D-alanyl-D-alanine → H+ + Undecaprenyl-diphospho-N-acetylmuramoyl-(N-acetylglucosamine)-L-ala-D-glu-meso-2,6-diaminopimeloyl-D-ala-D-ala + UDP  (cytosol)
   Genes: WP_010236170.1 or WP_035776513.1

58. PBP substrate translocator (UAAGMDt)
   Undecaprenyl-diphospho-N-acetylmuramoyl-(N-acetylglucosamine)-L-ala-D-glu-meso-2,6-diaminopimeloyl-D-ala-D-ala [cytosol] ⇌ Undecaprenyl-diphospho-N-acetylmuramoyl-(N-acetylglucosamine)-L-ala-D-glu-meso-2,6-diaminopimeloyl-D-ala-D-ala [extracellular space]
   Genes: WP_010237252.1

59. Murein polymerizing transglycosylase 2 (three linked units) (MPTG2ex)
   Two linked disacharide pentapeptide murein units (uncrosslinked, middle of chain) + Undecaprenyl-diphospho-N-acetylmuramoyl-(N-acetylglucosamine)-L-ala-D-glu-meso-2,6-diaminopimeloyl-D-ala-D-ala → H+ + Three linked disacharide pentapeptide murein units (uncrosslinked, middle of chain) + Undecaprenyl diphosphate  (extracellular space)
   Genes: WP_010234962.1

60. Murein crosslinking transpeptidase 1A:(A2pm->D-ala) (periplasm) (MCTP2Aex)
   Three linked disacharide pentapeptide murein units (uncrosslinked, middle of chain) → 2 D-Alanine + Three disacharide linked murein units (pentapeptide crosslinked tetrapeptide (A2pm->D-ala) tetrapeptide corsslinked tetrapeptide (A2pm->D-ala)) (middle of chain)  (extracellular space)
   Genes: WP_010234962.1 or WP_010239317.1

61. Murein D,D-carboxypeptidase (murein5px4px4p) (periplasm) (MDDCP2ex), EC 3.4.16.4
   H2O + Three disacharide linked murein units (pentapeptide crosslinked tetrapeptide (A2pm->D-ala) tetrapeptide corsslinked tetrapeptide (A2pm->D-ala)) (middle of chain) → D-Alanine + Three disacharide linked murein units (tetrapeptide crosslinked tetrapeptide (A2pm->D-ala) & tetrapeptide corsslinked tetrapeptide (A2pm->D-ala)) (middle of chain)  (extracellular space)
   Genes: WP_010240596.1

62. Undecaprenyl-diphosphatase (periplasm) (UDCPDPex)
   H2O + Undecaprenyl diphosphate → H+ + Phosphate + Undecaprenyl phosphate  (extracellular space)
   Genes: WP_010237186.1

63. Murein polymerizing transglycosylase (MPTGex)
   2 Undecaprenyl-diphospho-N-acetylmuramoyl-(N-acetylglucosamine)-L-ala-D-glu-meso-2,6-diaminopimeloyl-D-ala-D-ala → 2 H+ + Two linked disacharide pentapeptide murein units (uncrosslinked, middle of chain) + 2 Undecaprenyl diphosphate  (extracellular space)
   Genes: WP_010234962.1

64. Murein crosslinking transpeptidase 1A:(A2pm->D-ala) (periplasm) (MCTP1Aex)
   Two linked disacharide pentapeptide murein units (uncrosslinked, middle of chain) → D-Alanine + Two disacharide linked murein units, pentapeptide crosslinked tetrapeptide (A2pm->D-ala) (middle of chain)  (extracellular space)
   Genes: WP_010234962.1 or WP_010239317.1

65. Murein D,D-carboxypeptidase (murein5px4p) (periplasm) (MDDCP1ex), EC 3.4.16.4
   H2O + Two disacharide linked murein units, pentapeptide crosslinked tetrapeptide (A2pm->D-ala) (middle of chain) → D-Alanine + Two disacharide linked murein units, tetrapeptide corsslinked tetrapeptide (A2pm->D-ala) (middle of chain)  (extracellular space)
   Genes: WP_010240596.1

66. Murein crosslinking transpeptidase 1B:(A2pm->A2pm) (periplasm) (MCTP1Bex)
   Two linked disacharide pentapeptide murein units (uncrosslinked, middle of chain) → D-Alanyl-D-alanine + Two disacharide linked murein units, pentapeptide corsslinked tripeptide (A2pm->A2pm) (middle of chain)  (extracellular space)
   Genes: WP_010234962.1

67. Murein D,D-carboxypeptidase (murein5p5p) (periplasm) (MDDCP3ex), EC 3.4.16.4
   H2O + Two linked disacharide pentapeptide murein units (uncrosslinked, middle of chain) → D-Alanine + Two linked disacharide pentapeptide and tetrapeptide murein units (uncrosslinked, middle of chain)  (extracellular space)
   Genes: WP_010240596.1

68. Murein D,D-carboxypeptidase (murein5p4p) (periplasm) (MDDCP4ex), EC 3.4.16.4
   H2O + Two linked disacharide pentapeptide and tetrapeptide murein units (uncrosslinked, middle of chain) → D-Alanine + Two linked disacharide tetrapeptide murein units (uncrosslinked, middle of chain)  (extracellular space)
   Genes: WP_010240596.1

69. Ethanolamine ammonia-lyase (ETHAAL), EC 4.3.1.7
   Ethanolamine → Acetaldehyde + Ammonium  (cytosol)
   Genes: WP_010237038.1 and WP_010237041.1

70. Fatty-acid-CoA thioesterase (tetradecenoate) (FACOAE141)
   H2O + Tetradecenoyl-CoA (n-C14:1CoA) → Coenzyme A + H+ + Tetradecenoate (n-C14:1)  (cytosol)

71. Fatty-acid-CoA thioesterase (octadecenoate) (FACOAE181)
   H2O + Octadecenoyl-CoA (n-C18:1CoA) → Coenzyme A + H+ + Octadecenoate (n-C18:1)  (cytosol)

72. Fatty-acid-CoA thioesterase (hexanoate) (FACOAE60)
   H2O + Hexanoyl-CoA (n-C6:0CoA) → Coenzyme A + H+ + Hexanoate (n-C6:0)  (cytosol)

73. Fatty-acid-CoA ligase (dodecanoate transport via vectoral Co-A coupling) (FACOAL120t2pp)
   ATP [cytosol] + Coenzyme A [cytosol] + Dodecanoate (n-C12:0) [periplasm] + H+ [periplasm] → AMP [cytosol] + Dodecanoyl-CoA (n-C12:0CoA) [cytosol] + H+ [cytosol] + Diphosphate [cytosol]

74. Fatty-acid-CoA ligase (hexadecenoate transport via vectoral Co-A coupling) (FACOAL161t2pp)
   ATP [cytosol] + Coenzyme A [cytosol] + H+ [periplasm] + Hexadecenoate (n-C16:1) [periplasm] → AMP [cytosol] + H+ [cytosol] + Hexadecenoyl-CoA (n-C16:1CoA) [cytosol] + Diphosphate [cytosol]

75. Fatty-acid-CoA thioesterase (hexadecenoate) (FACOAE161)
   H2O + Hexadecenoyl-CoA (n-C16:1CoA) → Coenzyme A + H+ + Hexadecenoate (n-C16:1)  (cytosol)

76. Fatty-acid-CoA ligase (octadecanoate transport via vectoral Co-A coupling) (FACOAL180t2pp)
   ATP [cytosol] + Coenzyme A [cytosol] + H+ [periplasm] + Octadecanoate (n-C18:0) [periplasm] → AMP [cytosol] + H+ [cytosol] + Diphosphate [cytosol] + Stearoyl-CoA (n-C18:0CoA) [cytosol]

77. Glucosamine-1-phosphate N-acetyltransferase (G1PACT), EC 2.3.1.157
   Acetyl-CoA + D-Glucosamine 1-phosphate → N-Acetyl-D-glucosamine 1-phosphate + Coenzyme A + H+  (cytosol)
   Genes: WP_010235239.1

78. UDP-N-acetylglucosamine diphosphorylase (UAGDP), EC 2.7.7.23
   N-Acetyl-D-glucosamine 1-phosphate + H+ + UTP → Diphosphate + UDP-N-acetyl-D-glucosamine  (cytosol)
   Genes: WP_010235239.1

79. UDP-N-acetylglucosamine 1-carboxyvinyltransferase (UAGCVT), EC 2.5.1.7
   Phosphoenolpyruvate + UDP-N-acetyl-D-glucosamine → Phosphate + UDP-N-acetyl-3-O-(1-carboxyvinyl)-D-glucosamine  (cytosol)
   Genes: WP_010232909.1 or WP_010233378.1

80. UDP-N-acetylenolpyruvoylglucosamine reductase (UAPGR), EC 1.3.1.98
   H+ + Nicotinamide adenine dinucleotide phosphate - reduced + UDP-N-acetyl-3-O-(1-carboxyvinyl)-D-glucosamine → Nicotinamide adenine dinucleotide phosphate + UDP-N-acetylmuramate  (cytosol)
   Genes: WP_010234841.1

81. UDP-N-acetylmuramoyl-L-alanine synthetase (UAMAS), EC 6.3.2.8
   L-Alanine + ATP + UDP-N-acetylmuramate → ADP + H+ + Phosphate + UDP-N-acetylmuramoyl-L-alanine  (cytosol)
   Genes: WP_010235248.1

82. UDP-N-acetylmuramoyl-L-alanyl-D-glutamate synthetase (UAMAGS), EC 6.3.2.9
   ATP + D-Glutamate + UDP-N-acetylmuramoyl-L-alanine → ADP + H+ + Phosphate + UDP-N-acetylmuramoyl-L-alanyl-D-glutamate  (cytosol)
   Genes: WP_010241343.1

83. UDP-N-acetylmuramoyl-L-alanyl-D-glutamyl-meso-2,6-diaminopimelate synthetase (UAAGDS), EC 6.3.2.13
   Meso-2,6-Diaminoheptanedioate + ATP + UDP-N-acetylmuramoyl-L-alanyl-D-glutamate → ADP + H+ + Phosphate + UDP-N-acetylmuramoyl-L-alanyl-D-gamma-glutamyl-meso-2,6-diaminopimelate  (cytosol)
   Genes: WP_010237192.1 or WP_010237241.1

84. Alpha-D-glucose cytidylyltransferase (G1PCTYT), EC 2.7.7.33
   CTP + D-Glucose 1-phosphate + H+ ⇌ Diphosphate + CDP-glucose  (cytosol)
   Genes: WP_010241070.1

85. CDP glucose 4 6 dehydratase (CDPGLC46DH), EC 4.2.1.45
   CDP-glucose → H2O + CDP-4-dehydro-6-deoxy-D-glucose  (cytosol)

86. CDP 4 dehydro 6 deoxyglucose reductase (CDP4D6DGLCRx)
   H+ + Nicotinamide adenine dinucleotide - reduced + CDP-4-dehydro-6-deoxy-D-glucose → H2O + Nicotinamide adenine dinucleotide + CDP-4-dehydro-3-6-dideoxy-D-glucose  (cytosol)

87. CDP abequose synthase (CDPABEQS)
   H+ + Nicotinamide adenine dinucleotide - reduced + CDP-4-dehydro-3-6-dideoxy-D-glucose → Nicotinamide adenine dinucleotide + CDP-abequose  (cytosol)

88. Glucose-1-phosphate thymidylyltransferase (G1PTT), EC 2.7.7.24
   DTTP + D-Glucose 1-phosphate + H+ → DTDPglucose + Diphosphate  (cytosol)
   Genes: WP_010235687.1 or WP_010241070.1

89. DTDPglucose 4,6-dehydratase (TDPGDH), EC 4.2.1.46
   DTDPglucose → DTDP-4-dehydro-6-deoxy-D-glucose + H2O  (cytosol)
   Genes: WP_010235683.1 or WP_010237140.1 or WP_010237144.1 or WP_010241097.1

90. DTDP-4-dehydrorhamnose 3,5-epimerase (TDPDRE), EC 5.1.3.13
   DTDP-4-dehydro-6-deoxy-D-glucose → DTDP-4-dehydro-6-deoxy-L-mannose  (cytosol)
   Genes: WP_010235680.1

91. DTDP-4-dehydrorhamnose reductase (TDPDRR), EC 1.1.1.133
   DTDP-4-dehydro-6-deoxy-L-mannose + H+ + Nicotinamide adenine dinucleotide phosphate - reduced → DTDP-L-rhamnose + Nicotinamide adenine dinucleotide phosphate  (cytosol)
   Genes: WP_010239500.1

92. UTP-glucose-1-phosphate uridylyltransferase (irreversible) (GALUi), EC 2.7.7.9
   D-Glucose 1-phosphate + H+ + UTP → Diphosphate + UDPglucose  (cytosol)
   Genes: WP_010235692.1 or WP_010240969.1

93. UDPglucose 6-dehydrogenase (UDPGD), EC 1.1.1.22
   H2O + 2 Nicotinamide adenine dinucleotide + UDPglucose → 3 H+ + 2 Nicotinamide adenine dinucleotide - reduced + UDP-D-glucuronate  (cytosol)
   Genes: WP_010235155.1

94. Glutamine-fructose-6-phosphate transaminase (GF6PTA), EC 2.6.1.16
   D-Fructose 6-phosphate + L-Glutamine → D-Glucosamine 6-phosphate + L-Glutamate  (cytosol)
   Genes: WP_010240688.1

95. Phosphoglucosamine mutase (PGAMT), EC 5.4.2.10
   D-Glucosamine 1-phosphate ⇌ D-Glucosamine 6-phosphate  (cytosol)
   Genes: WP_010238976.1

96. Glutamate racemase (GLUR), EC 5.1.1.3
   D-Glutamate ⇌ L-Glutamate  (cytosol)
   Genes: WP_010235297.1

97. Murein D,D-carboxypeptidase (murein5p3p) (periplasm) (MDDCP5ex), EC 3.4.16.4
   H2O + Two linked disacharide pentapeptide and tripeptide murein units (uncrosslinked, middle of chain) → D-Alanine + Two linked disacharide tetrapeptide and tripeptide murein units (uncrosslinked, middle of chain)  (extracellular space)
   Genes: WP_010240596.1

98. O-antigen Acetyl-Transferase (OACT)
   Acetyl-CoA + Undecaprenyl diphosphate galactose-rhamnose-mannose-abequose → Coenzyme A + Undecaprenyl diphosphate galactose-rhamnose-mannose-abequose-acetyl  (cytosol)

99. Undecaprenyl-diphosphatase (UDCPDP)
   H2O + Undecaprenyl diphosphate → H+ + Phosphate + Undecaprenyl phosphate  (cytosol)
   Genes: WP_010235265.1 or WP_010237186.1 or WP_010238156.1

100. GDP-mannose phyrophosphatase (GDPMNP), EC 3.6.1.21
   GDP-D-mannose + H2O → GMP + 2 H+ + D-Mannose 1-phosphate  (cytosol)

101. Mannose-1-phosphate guanylyltransferase (GDP) (MAN1PT2), EC 2.7.7.22
   GDP + H+ + D-Mannose 1-phosphate → GDP-D-mannose + Phosphate  (cytosol)
   Genes: WP_010237661.1 or WP_010240445.1